Tetrahydrofolate biosynthesis in Pseudarthrobacter enclensis

Class: Cofactor biosynthesis. Proteins placed by automatic annotation (unreviewed entries).

Sub-pathway: 2-amino-4-hydroxy-6-hydroxymethyl-7,8-dihydropteridine diphosphate from 7,8-dihydroneopterin triphosphate
Step 3 of 4: dihydroneopterin aldolase (EC 4.1.2.25). Genes: AS031_11405 (A0A0V8IMF4)
  7,8-dihydroneopterin = 6-hydroxymethyl-7,8-dihydropterin + glycolaldehyde [RHEA:10540]
Step 4 of 4: 2-amino-4-hydroxy-6-hydroxymethyldihydropteridine diphosphokinase (EC 2.7.6.3). Genes: AS031_11400 (A0A0V8IMG1)
  6-hydroxymethyl-7,8-dihydropterin + ATP = (7,8-dihydropterin-6-yl)methyl diphosphate + AMP + H(+) [RHEA:11412]

Sub-pathway: 7,8-dihydrofolate from 2-amino-4-hydroxy-6-hydroxymethyl-7,8-dihydropteridine diphosphate and 4-aminobenzoate
Step 1 of 2: dihydropteroate synthase (EC 2.5.1.15). Genes: AS031_11410 (A0A0V8IMH6)
  (7,8-dihydropterin-6-yl)methyl diphosphate + 4-aminobenzoate = 7,8-dihydropteroate + diphosphate [RHEA:19949]

Sub-pathway: 5,6,7,8-tetrahydrofolate from 7,8-dihydrofolate
Step 1 of 1: dihydrofolate reductase (EC 1.5.1.3). Genes: AS031_02050 (A0A0V8IVT1)
  (6S)-5,6,7,8-tetrahydrofolate + NADP(+) = 7,8-dihydrofolate + NADPH + H(+) [RHEA:15009]
